Triacylglycerol biosynthesis in Streptomyces cyaneogriseus subsp. noncyanogenus

Class: Glycerolipid metabolism. Proteins placed by automatic annotation (unreviewed entries).

Member: diacylglycerol O-acyltransferase (EC 2.3.1.20). Genes: TU94_30250 (A0A0C5G9S7)
  an acyl-CoA + a 1,2-diacyl-sn-glycerol = a triacyl-sn-glycerol + CoA [RHEA:10868]
